(R)-pantothenate biosynthesis in Oceanipulchritudo coccoides

Class: Cofactor biosynthesis. Proteins placed by automatic annotation (unreviewed entries).

Sub-pathway: (R)-pantoate from 3-methyl-2-oxobutanoate
Step 1 of 2: 3-methyl-2-oxobutanoate hydroxymethyltransferase (EC 2.1.2.11). Genes: panB (G0Q06_08200, A0A6B2M0J2)
  (6R)-5,10-methylene-5,6,7,8-tetrahydrofolate + 3-methyl-2-oxobutanoate + H2O = 2-dehydropantoate + (6S)-5,6,7,8-tetrahydrofolate [RHEA:11824]
Step 2 of 2: 2-dehydropantoate 2-reductase (EC 1.1.1.169). Genes: G0Q06_12830 (A0A6B2M3K9)
  (R)-pantoate + NADP(+) = 2-dehydropantoate + NADPH + H(+) [RHEA:16233]

Sub-pathway: beta-alanine from L-aspartate
Step 1 of 1: aspartate 1-decarboxylase (EC 4.1.1.11). Genes: panD (G0Q06_08215, A0A6B2M0E9)
  L-aspartate + H(+) = beta-alanine + CO2 [RHEA:19497]

Sub-pathway: (R)-pantothenate from (R)-pantoate and beta-alanine
Step 1 of 1: pantoate--beta-alanine ligase (AMP-forming) (EC 6.3.2.1). Genes: panC (G0Q06_08205, A0A6B2M2K3), panC (G0Q06_09620, A0A6B2M3P6)
  (R)-pantoate + beta-alanine + ATP = (R)-pantothenate + AMP + diphosphate + H(+) [RHEA:10912]
